Pathway: Porphyrin metabolism - Thermacetogenium phaeum
KEGG pathway tpz00860
Organism: Thermacetogenium phaeum (Prokaryotes > Bacteria > Clostridia > Thermacetogenium)
Derived from the reference map by orthology, which does not show that the pathway is active here.
Class: Metabolism > Metabolism of cofactors and vitamins

Cobalamin biosynthesis, anaerobic, uroporphyrinogen III => sirohydrochlorin => cobyrinate a,c-diamide (module M00924, partly present)
Step 1: Uroporphyrinogen III => Precorrin 2. 2 S-Adenosyl-L-methionine + Uroporphyrinogen III <=> 2 S-Adenosyl-L-homocysteine + Precorrin 2 (R03194, EC 2.1.1.107). Catalysed by uroporphyrinogen III methyltransferase / synthase: hemD (Tph_c15320).
Step 2: Precorrin 2 => Sirohydrochlorin. Precorrin 2 + NAD+ <=> Sirohydrochlorin + NADH + H+ (R03947, EC 1.3.1.76). Catalysed by precorrin-2 dehydrogenase: cysG (Tph_c15350).
Step 3: Sirohydrochlorin => Cobalt-sirohydrochlorin. Reaction R05807. No gene is listed for this step.
Step 4: Cobalt-sirohydrochlorin => Cobalt-factor III. Cobalt-sirohydrochlorin + S-Adenosyl-L-methionine <=> Cobalt-factor III + S-Adenosyl-L-homocysteine (R05808, EC 2.1.1.151). Catalysed by precorrin-2/cobalt-factor-2 C20-methyltransferase: cbiL (Tph_c05240).
Step 5: Cobalt-factor III => Cobalt-precorrin 4. S-Adenosyl-L-methionine + Cobalt-factor III + Reduced acceptor <=> S-Adenosyl-L-homocysteine + Cobalt-precorrin 4 + Acceptor (R11580, EC 2.1.1.272). Catalysed by precorrin-3B C17-methyltransferase / cobalt-factor III methyltransferase: cbiH (Tph_c05270).
Step 6: Cobalt-precorrin 4 => Cobalt-precorrin 5A. Cobalt-precorrin 4 + S-Adenosyl-L-methionine <=> Cobalt-precorrin 5A + S-Adenosyl-L-homocysteine (R05810, EC 2.1.1.271). Catalysed by precorrin-4/cobalt-precorrin-4 C11-methyltransferase: cbiF (Tph_c05250).
Step 7: Cobalt-precorrin 5A => Cobalt-precorrin 5B. Cobalt-precorrin 5A + H2O <=> Cobalt-precorrin 5B + Acetaldehyde (R07772, EC 3.7.1.12). Catalysed by cobalt-precorrin 5A hydrolase: cbiG (Tph_c05260).
Step 8: Cobalt-precorrin 5B => Cobalt-precorrin 6. Cobalt-precorrin 5B + S-Adenosyl-L-methionine <=> Cobalt-precorrin 6 + S-Adenosyl-L-homocysteine (R07773, EC 2.1.1.195). Catalysed by cobalt-precorrin-5B (C1)-methyltransferase: cbiD (Tph_c05220).
Step 9: Cobalt-precorrin 6 => Cobalt-dihydro-precorrin 6. Cobalt-precorrin 6 + NADH + H+ <=> Cobalt-dihydro-precorrin 6 + NAD+ (R05812, EC 1.3.1.106). Catalysed by precorrin-6A/cobalt-precorrin-6A reductase: cbiJ (Tph_c05280).
Step 10: Cobalt-dihydro-precorrin 6 => Cobalt-precorrin 7. Cobalt-dihydro-precorrin 6 + S-Adenosyl-L-methionine <=> Cobalt-precorrin 7 + S-Adenosyl-L-homocysteine + CO2 (R07774, EC 2.1.1.196). Catalysed by precorrin-6B C5,15-methyltransferase / cobalt-precorrin-6B C5,C15-methyltransferase: cbiT (Tph_c05230).
Step 11: Cobalt-precorrin 7 => Cobalt-precorrin 8. Cobalt-precorrin 7 + S-Adenosyl-L-methionine <=> Cobalt-precorrin 8 + S-Adenosyl-L-homocysteine (R07775, EC 2.1.1.289). Catalysed by precorrin-6B C5,15-methyltransferase / cobalt-precorrin-6B C5,C15-methyltransferase: cbiT.
Step 12: Cobalt-precorrin 8 <=> Cobyrinate (R05814, EC 5.4.99.60). Catalysed by precorrin-8X/cobalt-precorrin-8 methylmutase: cobH (Tph_c05290).
Step 13: Cobyrinate => Cob(II)yrinate a,c diamide. Cobyrinate + 2 L-Glutamine + 2 ATP + 2 H2O <=> Cob(II)yrinate a,c diamide + 2 L-Glutamate + 2 ADP + 2 Orthophosphate (R05815, EC 6.3.5.11). Catalysed by cobyrinic acid a,c-diamide synthase: cobB (Tph_c08600).

Cobalamin biosynthesis, cobyrinate a,c-diamide => cobalamin (module M00122, partly present)
Step 1: Cob(II)yrinate a,c diamide => Adenosyl cobyrinate a,c diamide. 2 ATP + 2 Cob(II)yrinate a,c diamide + [Reduced NADPH---hemoprotein reductase] <=> 2 Triphosphate + 2 Adenosyl cobyrinate a,c diamide + [Oxidized NADPH---hemoprotein reductase] (R12184, EC 2.5.1.17). Catalysed by cob(I)alamin adenosyltransferase: cobO2 (Tph_c15790), cobO1 (Tph_c03480).
Step 2: Adenosyl cobyrinate a,c diamide => Adenosyl cobyrinate hexaamide. Adenosyl cobyrinate a,c diamide + 4 L-Glutamine + 4 ATP + 4 H2O <=> Adenosyl cobyrinate hexaamide + 4 L-Glutamate + 4 Orthophosphate + 4 ADP (R05225, EC 6.3.5.10). Catalysed by adenosylcobyric acid synthase: cobQ (Tph_c05300).
Step 3: Adenosyl cobyrinate hexaamide => Adenosyl cobinamide. ATP + Adenosyl cobyrinate hexaamide + (R)-1-Aminopropan-2-ol <=> ADP + Orthophosphate + Adenosyl cobinamide (R07302, EC 6.3.1.10). Catalysed by adenosylcobinamide-phosphate synthase: cobD1 (Tph_c05140).
Step 4: Adenosyl cobinamide => Adenosyl cobinamide phosphate. Adenosyl cobinamide + ATP <=> Adenosyl cobinamide phosphate + ADP (R05221, EC 2.7.1.156). Catalysed by adenosylcobinamide kinase / adenosylcobinamide-phosphate guanylyltransferase: cobU (Tph_c11690). Alternatively: Adenosyl cobinamide + GTP <=> Adenosyl cobinamide phosphate + GDP (R06558, EC 2.7.1.156). Catalysed by adenosylcobinamide kinase / adenosylcobinamide-phosphate guanylyltransferase: cobU.
- Alternative to steps 3-4: Adenosyl cobyrinate hexaamide => Adenosyl cobinamide phosphate. Adenosyl cobyrinate hexaamide + D-1-Aminopropan-2-ol O-phosphate + ATP <=> Adenosyl cobinamide phosphate + ADP + Orthophosphate (R06529, EC 6.3.1.10). Catalysed by adenosylcobinamide-phosphate synthase: cobD1.
Step 5: Adenosyl cobinamide phosphate => Adenosine-GDP-cobinamide. Adenosyl cobinamide phosphate + GTP <=> Adenosine-GDP-cobinamide + Diphosphate (R05222, EC 2.7.7.62). Catalysed by adenosylcobinamide kinase / adenosylcobinamide-phosphate guanylyltransferase: cobU.
Step 6: New starting compound: Dimethylbenzimidazole => N1-(5-Phospho-alpha-D-ribosyl)-5,6-dimethylbenzimidazole. Nicotinate D-ribonucleotide + Dimethylbenzimidazole <=> Nicotinate + N1-(5-Phospho-alpha-D-ribosyl)-5,6-dimethylbenzimidazole + H+ (R04148, EC 2.4.2.21). Catalysed by nicotinate-nucleotide--dimethylbenzimidazole phosphoribosyltransferase: cobT2 (Tph_c12430), cobT1 (Tph_c05600).
Step 7: N1-(5-Phospho-alpha-D-ribosyl)-5,6-dimethylbenzimidazole => alpha-Ribazole. Reaction R04594. No gene is listed for this step.
Step 8: Adenosine-GDP-cobinamide + alpha-Ribazole => Cobamide coenzyme. Cobamide coenzyme + GMP <=> Adenosine-GDP-cobinamide + alpha-Ribazole (R05223, EC 2.7.8.26). Catalysed by adenosylcobinamide-GDP ribazoletransferase: cobS (Tph_c11700).

Cobalamin biosynthesis, aerobic, uroporphyrinogen III => precorrin 2 => cobyrinate a,c-diamide (module M00925, partly present)
Step 1: Uroporphyrinogen III => Precorrin 2. Reaction R03194 (hemD), as in step 1 of module M00924.
Step 2: Precorrin 2 => Precorrin 3A. S-Adenosyl-L-methionine + Precorrin 2 <=> S-Adenosyl-L-homocysteine + Precorrin 3A + H+ (R03948, EC 2.1.1.130). Catalysed by precorrin-2/cobalt-factor-2 C20-methyltransferase: cbiL.
Step 3: Precorrin 3A => Precorrin 3B. Reaction R05217. No gene is listed for this step.
Step 4: Precorrin 3B => Precorrin 4. S-Adenosyl-L-methionine + Precorrin 3B <=> S-Adenosyl-L-homocysteine + Precorrin 4 (R05180, EC 2.1.1.131). Catalysed by precorrin-3B C17-methyltransferase / cobalt-factor III methyltransferase: cbiH.
Step 5: Precorrin 4 => Precorrin 5. S-Adenosyl-L-methionine + Precorrin 4 <=> S-Adenosyl-L-homocysteine + Precorrin 5 (R05181, EC 2.1.1.133). Catalysed by precorrin-4/cobalt-precorrin-4 C11-methyltransferase: cbiF.
Step 6: Precorrin 5 => Precorrin 6X. Reaction R05219. No gene is listed for this step.
Step 7: Precorrin 6X => Precorrin 6Y. Precorrin 6Y + NADP+ <=> Precorrin 6X + NADPH + H+ (R05150, EC 1.3.1.54). Catalysed by precorrin-6A/cobalt-precorrin-6A reductase: cbiJ.
Step 8: Precorrin 6Y => Precorrin 8X. 2 S-Adenosyl-L-methionine + Precorrin 6Y <=> 2 S-Adenosyl-L-homocysteine + Precorrin 8X + CO2 (R05149, EC 2.1.1.132). Catalysed by precorrin-6B C5,15-methyltransferase / cobalt-precorrin-6B C5,C15-methyltransferase: cbiT.
Step 9: Precorrin 8X <=> Hydrogenobyrinate (R05177, EC 5.4.99.61). Catalysed by precorrin-8X/cobalt-precorrin-8 methylmutase: cobH.
Step 10: Hydrogenobyrinate => Hydrogenobyrinate a,c diamide. Hydrogenobyrinate + 2 L-Glutamine + 2 ATP + 2 H2O <=> Hydrogenobyrinate a,c diamide + 2 Orthophosphate + 2 L-Glutamate + 2 ADP (R05224, EC 6.3.5.9). Catalysed by cobyrinic acid a,c-diamide synthase: cobB.
Step 11: Hydrogenobyrinate a,c diamide => Cob(II)yrinate a,c diamide. Hydrogenobyrinate a,c diamide + Cobalt ion + ATP + H2O <=> Cob(II)yrinate a,c diamide + Orthophosphate + ADP + H+ (R05227, EC 6.6.1.2). Catalysed by cobaltochelatase CobN: cobN (Tph_c03440).

Siroheme biosynthesis, glutamyl-tRNA => siroheme (module M00846, partly present)
Step 1: L-Glutamyl-tRNA(Glu) => (S)-4-Amino-5-oxopentanoate. L-Glutamyl-tRNA(Glu) + NADPH + H+ <=> (S)-4-Amino-5-oxopentanoate + tRNA(Glu) + NADP+ (R04109, EC 1.2.1.70). Catalysed by glutamyl-tRNA reductase: hemA (Tph_c15340).
Step 2: (S)-4-Amino-5-oxopentanoate => 5-Aminolevulinate. 5-Aminolevulinate <=> (S)-4-Amino-5-oxopentanoate (R02272, EC 5.4.3.8). Catalysed by glutamate-1-semialdehyde 2,1-aminomutase: hemL (Tph_c15270).
Step 3: 5-Aminolevulinate => Porphobilinogen. 2 5-Aminolevulinate <=> Porphobilinogen + 2 H2O (R00036, EC 4.2.1.24). Catalysed by porphobilinogen synthase: hemB (Tph_c15300).
Step 4: Porphobilinogen => Hydroxymethylbilane. 4 Porphobilinogen + H2O <=> Hydroxymethylbilane + 4 Ammonia (R00084, EC 2.5.1.61). Catalysed by hydroxymethylbilane synthase: hemC (Tph_c15330).
Step 5: Hydroxymethylbilane => Uroporphyrinogen III. Hydroxymethylbilane <=> Uroporphyrinogen III + H2O (R03165, EC 4.2.1.75). Catalysed by uroporphyrinogen III methyltransferase / synthase: hemD.
Step 6: Uroporphyrinogen III => Precorrin 2. Reaction R03194 (hemD), as in step 1 of module M00924.
Step 7: Precorrin 2 => Sirohydrochlorin. Reaction R03947 (cysG), as in step 2 of module M00924.
Step 8: Sirohydrochlorin => Siroheme. Reaction R02864. No gene is listed for this step.

Further reactions
- 12,18-Didecarboxysiroheme <=> Fe-coproporphyrin III (R12001). Catalysed by Fe-coproporphyrin III synthase: pqqE1 (Tph_c15310).
- Cob(I)yrinate a,c diamide => Adenosyl cobyrinate a,c diamide. Cob(I)yrinate a,c diamide + ATP <=> Adenosyl cobyrinate a,c diamide + Triphosphate (R05220, EC 2.5.1.17). Catalysed by cob(I)alamin adenosyltransferase: cobO2, cobO1.
- Protoporphyrin => Magnesium protoporphyrin. ATP + Protoporphyrin + Magnesium cation + H2O <=> ADP + Orthophosphate + Magnesium protoporphyrin + 2 H+ (R03877, EC 6.6.1.1). Catalysed by magnesium chelatase subunit D: bchD (Tph_c17350), Tph_c03400; magnesium chelatase subunit I: bchI2 (Tph_c18900), bchI1 (Tph_c17340), Tph_c03390.
- Adenosyl cobinamide => Adenosyl cobyrinate hexaamide. Adenosyl cobyrinate hexaamide + (R)-1-Aminopropan-2-ol <=> Adenosyl cobinamide + H2O (R05226, EC 3.5.1.90). Catalysed by adenosylcobinamide hydrolase: cbiZ (Tph_c03470).
- Cob(I)alamin => Cobamide coenzyme. ATP + Cob(I)alamin <=> Triphosphate + Cobamide coenzyme (R01492, EC 2.5.1.154, 2.5.1.17). Catalysed by ethanolamine utilization cobalamin adenosyltransferase: Tph_c06990; cob(I)alamin adenosyltransferase: cobO2, cobO1.
- L-Threonine => L-Threonine O-3-phosphate. L-Threonine + ATP <=> L-Threonine O-3-phosphate + ADP (R06531, EC 2.7.1.177). Catalysed by L-threonine kinase: pduX (Tph_c05150).
- L-Threonine O-3-phosphate => D-1-Aminopropan-2-ol O-phosphate. L-Threonine O-3-phosphate <=> D-1-Aminopropan-2-ol O-phosphate + CO2 (R06530, EC 4.1.1.81). Catalysed by threonine-phosphate decarboxylase: cobD2 (Tph_c05160).
- Cobinamide => Adenosyl cobinamide. ATP + Cobinamide <=> Triphosphate + Adenosyl cobinamide (R07268, EC 2.5.1.17). Catalysed by cob(I)alamin adenosyltransferase: cobO2, cobO1.
- Aminoimidazole ribotide => 5-Hydroxybenzimidazole. Aminoimidazole ribotide + S-Adenosyl-L-methionine + Reduced acceptor <=> 5-Hydroxybenzimidazole + 5'-Deoxyadenosine + L-Methionine + Formate + Ammonia + Orthophosphate + Acceptor (R11919, EC 4.1.99.23). Catalysed by 5-hydroxybenzimidazole synthase: thiC3 (Tph_c22280), thiC2 (Tph_c22270).
- 5-Hydroxybenzimidazole => 5-Methoxybenzimidazole. S-Adenosyl-L-methionine + 5-Hydroxybenzimidazole <=> S-Adenosyl-L-homocysteine + 5-Methoxybenzimidazole (R12854, EC 2.1.1.405). Catalysed by 5-hydroxybenzimidazole ribotide O-methyltransferase: Tph_c05610.
- 5-Methoxybenzimidazole <=> 5-Methoxy-6-methylbenzimidazole (R12855). Catalysed by 5-methoxybenzimidazole methyltransferase: Tph_c05620.
- 5-Methoxy-6-methylbenzimidazole <=> Dimethylbenzimidazole (R12856). Catalysed by 5-methoxy-6-methylbenzimidazole methyltransferase: Tph_c05630.
